Murein Recycling in Legionella longbeachae NSW150
Subsystem of EMBL GEMs Legionella longbeachae NSW150, a genome-scale metabolic model of Legionella longbeachae NSW150. It holds 26 reactions and 19 genes.
The model file names no subsystems; reactions are grouped by the subsystem or pathway that their identifiers have in BiGG, VMH, KEGG or MetaCyc, so a group may be only a fragment of its pathway.

1. D-alanine-D-alanine dipeptidase (ALAALAD), EC 3.4.13.22
   D-Alanyl-D-alanine + H2O → 2 D-Alanine  (cytosol)
   Genes: LLO_RS13575

2. Murein D,D-endopeptidase (murein5px4p) (periplasm) (MDDEP3pp)
   H2O + Two disacharide linked murein units, pentapeptide crosslinked tetrapeptide (A2pm->D-ala) (middle of chain) → Two linked disacharide pentapeptide and tetrapeptide murein units (uncrosslinked, middle of chain)  (periplasm)
   Genes: dacB or dacB

3. Murein D,D-endopeptidase (murein4px4px4p) (periplasm) (MDDEP4pp)
   H2O + Three disacharide linked murein units (tetrapeptide crosslinked tetrapeptide (A2pm->D-ala) & tetrapeptide corsslinked tetrapeptide (A2pm->D-ala)) (middle of chain) → Three disacharide linked murein units (tetrapeptide crosslinked tetrapeptide (A2pm->D-ala), one uncrosslinked tetrapaptide) (middle of chain)  (periplasm)
   Genes: dacB or dacB

4. Murein lytic transglycosylase (murein4px4p4p) (periplasm) (MLTGY4pp)
   Three disacharide linked murein units (tetrapeptide crosslinked tetrapeptide (A2pm->D-ala), one uncrosslinked tetrapaptide) (middle of chain) → N-Acetyl-D-glucosamine(anhydrous)N-Acetylmuramyl-tetrapeptide + Two disacharide linked murein units, tetrapeptide corsslinked tetrapeptide (A2pm->D-ala) (middle of chain)  (periplasm)
   Genes: mltA or mltB or WP_003632136.1 or LLO_RS03160 or WP_003634551.1

5. N-Acetyl-D-glucosamine(anhydrous)N-Acetylmuramyl-tetrapeptide amidase (periplasm) (AGM4PApp)
   N-Acetyl-D-glucosamine(anhydrous)N-Acetylmuramyl-tetrapeptide + H2O → L-alanine-D-glutamate-meso-2,6-diaminoheptanedioate-D-alanine + N-Acetyl-D-glucosamine(anhydrous)N-Acetylmuramic acid  (periplasm)
   Genes: LLO_RS01830

6. Tetrapeptide (LalaDgluMdapDala) transport via ABC system (periplasm) (4PEPTabcpp)
   ATP [cytosol] + H2O [cytosol] + L-alanine-D-glutamate-meso-2,6-diaminoheptanedioate-D-alanine [periplasm] → L-alanine-D-glutamate-meso-2,6-diaminoheptanedioate-D-alanine [cytosol] + ADP [cytosol] + H+ [cytosol] + Phosphate [cytosol]

7. Tetrapeptide L,D-carboxypeptidase (4PCP)
   L-alanine-D-glutamate-meso-2,6-diaminoheptanedioate-D-alanine + H2O → L-alanine-D-glutamate-meso-2,6-diaminoheptanedioate + D-Alanine  (cytosol)
   Genes: LLO_RS03860

8. UDP-N-acetylmuramate:L-alanyl-gamma-D-glutamyl-meso-diaminopimelate ligase (UM3PL)
   L-alanine-D-glutamate-meso-2,6-diaminoheptanedioate + ATP + UDP-N-acetylmuramate → ADP + H+ + Phosphate + UDP-N-acetylmuramoyl-L-alanyl-D-gamma-glutamyl-meso-2,6-diaminopimelate  (cytosol)
   Genes: mpl

9. UDP-N-acetylmuramate:L-alanyl-gamma-D-glutamyl-meso-diaminopimelate-D-alanine ligase (UM4PL)
   L-alanine-D-glutamate-meso-2,6-diaminoheptanedioate-D-alanine + ATP + UDP-N-acetylmuramate → ADP + H+ + Phosphate + UDP-N-acetylmuramoyl-L-alanyl-D-gamma-glutamyl-meso-2,6-diaminopimelate-D-alanine  (cytosol)
   Genes: mpl

10. UDP-N-acetylmuramoyl-L-alanyl-D-gamma-glutamyl-meso-2,6-diaminopimelate-D-alanine L,D-carboxypeptidase (UM4PCP)
   H2O + UDP-N-acetylmuramoyl-L-alanyl-D-gamma-glutamyl-meso-2,6-diaminopimelate-D-alanine → D-Alanine + UDP-N-acetylmuramoyl-L-alanyl-D-gamma-glutamyl-meso-2,6-diaminopimelate  (cytosol)
   Genes: LLO_RS03860

11. GlcNAc-anhMurNAc transport in via proton symport (periplasm) (AGMt2pp)
   N-Acetyl-D-glucosamine(anhydrous)N-Acetylmuramic acid [periplasm] + H+ [periplasm] → N-Acetyl-D-glucosamine(anhydrous)N-Acetylmuramic acid [cytosol] + H+ [cytosol]
   Genes: WP_085956279.1

12. N-Acetyl-D-glucosamine(anhydrous)N-Acetylmuramyl beta -1,4-N-acetylglucosaminidase (AGMH)
   N-Acetyl-D-glucosamine(anhydrous)N-Acetylmuramic acid + H2O → N-Acetyl-D-glucosamine + 1,6-anhydrous-N-Acetylmuramate  (cytosol)
   Genes: WP_012978776.1

13. N-acetylglucosamine kinase (ACGAMK), EC 2.7.1.59
   N-Acetyl-D-glucosamine + ATP → N-Acetyl-D-glucosamine 6-phosphate + ADP + H+  (cytosol)

14. 1,6-anhydrous-N-Acetylmuramate kinase (ANHMK)
   1,6-anhydrous-N-Acetylmuramate + ATP + H2O → N-acetylmuramate 6-phosphate + ADP + H+  (cytosol)
   Genes: LLO_RS07635

15. GlcNAc-anhMurNAc tetrapeptide transport in via proton symport (periplasm) (AGM4Pt2pp)
   N-Acetyl-D-glucosamine(anhydrous)N-Acetylmuramyl-tetrapeptide [periplasm] + H+ [periplasm] → N-Acetyl-D-glucosamine(anhydrous)N-Acetylmuramyl-tetrapeptide [cytosol] + H+ [cytosol]
   Genes: WP_085956279.1

16. N-Acetyl-D-glucosamine(anhydrous)N-Acetylmuramyl-tetrapeptide L,D-carboxypeptidase (AGM4PCP)
   N-Acetyl-D-glucosamine(anhydrous)N-Acetylmuramyl-tetrapeptide + H2O → D-Alanine + N-Acetyl-D-glucosamine(anhydrous)N-Acetylmuramyl-tripeptide  (cytosol)
   Genes: LLO_RS03860

17. N-Acetyl-D-glucosamine(anhydrous)N-Acetylmuramyl-tripeptide beta -1,4-N-acetylglucosaminidase (AGM3PH)
   N-Acetyl-D-glucosamine(anhydrous)N-Acetylmuramyl-tripeptide + H2O → N-Acetyl-D-glucosamine + 1,6-anhydrous-N-Acetylmuramyl-tripeptide  (cytosol)
   Genes: WP_012978776.1

18. Anhydrous-N-Acetylmuramyl-tripeptide amidase (AM3PA)
   1,6-anhydrous-N-Acetylmuramyl-tripeptide + H2O → L-alanine-D-glutamate-meso-2,6-diaminoheptanedioate + 1,6-anhydrous-N-Acetylmuramate  (cytosol)

19. N-Acetyl-D-glucosamine(anhydrous)N-Acetylmuramyl-tetrapeptide beta -1,4-N-acetylglucosaminidase (AGM4PH)
   N-Acetyl-D-glucosamine(anhydrous)N-Acetylmuramyl-tetrapeptide + H2O → N-Acetyl-D-glucosamine + 1,6-anhydrous-N-Acetylmuramyl-tetrapeptide  (cytosol)
   Genes: WP_012978776.1

20. Anhydrous-N-Acetylmuramyl-tetrapeptide L,D-carboxypeptidase (AM4PCP)
   1,6-anhydrous-N-Acetylmuramyl-tetrapeptide + H2O → D-Alanine + 1,6-anhydrous-N-Acetylmuramyl-tripeptide  (cytosol)
   Genes: LLO_RS03860

21. Murein D,D-endopeptidase (murein4px4p) (periplasm) (MDDEP1pp)
   H2O + Two disacharide linked murein units, tetrapeptide corsslinked tetrapeptide (A2pm->D-ala) (middle of chain) → Two linked disacharide tetrapeptide murein units (uncrosslinked, middle of chain)  (periplasm)
   Genes: dacB or dacB

22. Murein lytic transglycosylase (murein4p4p) (periplasm) (MLTGY1pp)
   Two linked disacharide tetrapeptide murein units (uncrosslinked, middle of chain) → 2 N-Acetyl-D-glucosamine(anhydrous)N-Acetylmuramyl-tetrapeptide  (periplasm)
   Genes: mltA or mltB or WP_003632136.1 or LLO_RS03160 or WP_003634551.1

23. Murein L,D-endopeptidase (murein5px3p) (periplasm) (MLDEP2pp)
   H2O + Two disacharide linked murein units, pentapeptide corsslinked tripeptide (A2pm->A2pm) (middle of chain) → Two linked disacharide pentapeptide and tripeptide murein units (uncrosslinked, middle of chain)  (periplasm)
   Genes: LLO_RS05320 or WP_003633241.1 or LLO_RS01910 or LLO_RS13345 or LLO_RS11735 or LLO_RS13660

24. Murein lytic transglycosylase (murein4p3p) (periplasm) (MLTGY2pp)
   Two linked disacharide tetrapeptide and tripeptide murein units (uncrosslinked, middle of chain) → N-Acetyl-D-glucosamine(anhydrous)N-Acetylmuramyl-tripeptide + N-Acetyl-D-glucosamine(anhydrous)N-Acetylmuramyl-tetrapeptide  (periplasm)
   Genes: mltA or mltB or WP_003632136.1 or LLO_RS03160 or WP_003634551.1

25. GlcNAc-anhMurNAc tripeptide transport in via proton symport (periplasm) (AGM3Pt2pp)
   N-Acetyl-D-glucosamine(anhydrous)N-Acetylmuramyl-tripeptide [periplasm] + H+ [periplasm] → N-Acetyl-D-glucosamine(anhydrous)N-Acetylmuramyl-tripeptide [cytosol] + H+ [cytosol]
   Genes: WP_085956279.1

26. Murein lytic transglycosylase (murein3p3p) (periplasm) (MLTGY3pp)
   Two linked disacharide tripeptide murein units (uncrosslinked, middle of chain) → 2 N-Acetyl-D-glucosamine(anhydrous)N-Acetylmuramyl-tripeptide  (periplasm)
   Genes: mltA or mltB or WP_003632136.1 or LLO_RS03160 or WP_003634551.1